Purine catabolism in Anaerosporobacter mobilis DSM 15930
Subsystem of AGORA2 Anaerosporobacter mobilis DSM 15930, a genome-scale metabolic model of Anaerosporobacter mobilis DSM 15930, version 2.01. It holds 8 reactions and 6 genes.

1. 5aizc decarboxylase (5AIZCDC), EC 4.1.1.21
   5-amino-1-(5-phospho-D-ribosyl)imidazole-4-carboxylate + proton -> 5-amino-1-(5-phospho-D-ribosyl)imidazole + Carbon dioxide  (cytosol)
   Genes: (BUB90_RS17310 and BUB90_RS17315) or BUB90_RS17310 or BUB90_RS17315

2. adenosine hydrolase (ADNUC), EC 3.2.2.8
   Adenosine + Water -> Adenine + D-ribose  (cytosol)
   Genes: BUB90_RS09285

3. Purine-Nucleoside Phosphorylase (Deoxyadenosine) (PUNP2), EC 2.4.2.1
   2-deoxyadenosine + hydrogenphosphate <-> 2-Deoxy-D-ribose 1-phosphate + Adenine  (cytosol)
   Genes: BUB90_RS10210

4. Purine-Nucleoside Phosphorylase (Deoxyguanosine) (PUNP4), EC 2.4.2.1, 2.4.2.4
   Deoxyguanosine + hydrogenphosphate <-> 2-Deoxy-D-ribose 1-phosphate + Guanine  (cytosol)
   Genes: BUB90_RS10210

5. Purine-Nucleoside Phosphorylase (Deoxyinosine) (PUNP6), EC 2.4.2.1, 2.4.2.4
   Deoxyinosine + hydrogenphosphate <-> 2-Deoxy-D-ribose 1-phosphate + Hypoxanthine  (cytosol)
   Genes: BUB90_RS10210

6. Purine-Nucleoside Phosphorylase (Inosine) (PUNP5), EC 2.4.2.1, 2.4.2.15
   Inosine + hydrogenphosphate <-> Hypoxanthine + alpha-D-Ribose 1-phosphate  (cytosol)
   Genes: BUB90_RS10210

7. Purine-Nucleoside Phosphorylase (Guanosine) (PUNP3), EC 2.4.2.1, 2.4.2.15
   Guanosine + hydrogenphosphate <-> Guanine + alpha-D-Ribose 1-phosphate  (cytosol)
   Genes: BUB90_RS10210

8. xanthine phosphoribosyltransferase (XPPT), EC 2.4.2.22, 2.4.2.8
   5-Phospho-alpha-D-ribose 1-diphosphate + Xanthine -> Diphosphate + Xanthosine 5-phosphate  (cytosol)
   Genes: BUB90_RS06540 or BUB90_RS11320

Genes: BUB90_RS17310, BUB90_RS17315, BUB90_RS09285, BUB90_RS10210, BUB90_RS06540, BUB90_RS11320